Spermidine biosynthesis in Paraburkholderia graminis C4D1M

Class: Amine and polyamine biosynthesis. Proteins placed by automatic annotation (unreviewed entries).

Sub-pathway: spermidine from putrescine
Step 1 of 1: spermidine synthase (EC 2.5.1.16). Genes: speE (BgramDRAFT_5320, B1G7J4)
  S-adenosyl 3-(methylsulfanyl)propylamine + putrescine = S-methyl-5'-thioadenosine + spermidine + H(+) [RHEA:12721]
